RNA processing > pre-mRNA splicing > U2-type-intron-specific major spliceosome > U5 small nuclear ribonucleoprotein particle (snRNP)
Zostera marina, MapMan bin assignment (PLAZA 5.0)

Identifier: 16.2.1.4
Parent bin: RNA processing > pre-mRNA splicing > U2-type-intron-specific major spliceosome
Child terms with annotated genes: RNA processing > pre-mRNA splicing > U2-type-intron-specific major spliceosome > U5 small nuclear ribonucleoprotein particle (snRNP) > protein factor (U5-15kDa/YLS8) (2); RNA processing > pre-mRNA splicing > U2-type-intron-specific major spliceosome > U5 small nuclear ribonucleoprotein particle (snRNP) > protein factor (SNU114/U5-116kDa) (1); RNA processing > pre-mRNA splicing > U2-type-intron-specific major spliceosome > U5 small nuclear ribonucleoprotein particle (snRNP) > protein factor (snRNP40/U5-40kDa) (1); RNA processing > pre-mRNA splicing > U2-type-intron-specific major spliceosome > U5 small nuclear ribonucleoprotein particle (snRNP) > protein factor (PRPF8/SUS2) (1); RNA processing > pre-mRNA splicing > U2-type-intron-specific major spliceosome > U5 small nuclear ribonucleoprotein particle (snRNP) > protein factor (PRPF6/PRP1/STA1) (1)

RNA processing > pre-mRNA splicing > U2-type-intron-specific major spliceosome > U5 small nuclear ribonucleoprotein particle (snRNP) > protein factor (U5-15kDa/YLS8) (2):
- Zosma03g21120
- Zosma03g21150

RNA processing > pre-mRNA splicing > U2-type-intron-specific major spliceosome > U5 small nuclear ribonucleoprotein particle (snRNP) > protein factor (SNU114/U5-116kDa) (1):
- Zosma02g18380

RNA processing > pre-mRNA splicing > U2-type-intron-specific major spliceosome > U5 small nuclear ribonucleoprotein particle (snRNP) > protein factor (snRNP40/U5-40kDa) (1):
Zosma04g01990

RNA processing > pre-mRNA splicing > U2-type-intron-specific major spliceosome > U5 small nuclear ribonucleoprotein particle (snRNP) > protein factor (PRPF8/SUS2) (1):
Zosma03g27470

RNA processing > pre-mRNA splicing > U2-type-intron-specific major spliceosome > U5 small nuclear ribonucleoprotein particle (snRNP) > protein factor (PRPF6/PRP1/STA1) (1):
Zosma03g28440
